Heme O biosynthesis in Castellaniella defragrans 65Phen

Class: Porphyrin-containing compound metabolism. Proteins placed by automatic annotation (unreviewed entries).

Sub-pathway: heme O from protoheme
Step 1 of 1: heme o synthase (EC 2.5.1.141). Genes: ctaB (BN940_02016, W8WTL8)
  heme b + (2E,6E)-farnesyl diphosphate + H2O = Fe(II)-heme o + diphosphate [RHEA:28070]
